EMBL GEMs Simiduia agarivorans SA1 DSM 21679: 4 hydroxyphenylacetate catabolism
Organism: Simiduia agarivorans SA1 DSM 21679
7 reactions and 2 genes.
The model file names no subsystems; reactions are grouped by the subsystem or pathway that their identifiers have in BiGG, VMH, KEGG or MetaCyc, so a group may be only a fragment of its pathway.

1. 4 hydroxyphenylacetate 3 monooxygenase FADH2 (4HOXPACMOF), EC 1.14.14.9
   Flavin adenine dinucleotide reduced + O2 + 4-Hydroxyphenylacetate -> Flavin adenine dinucleotide oxidized + H2O + 3-4-Dihydroxyphenylacetate  (cytosol)
   Genes: WP_015047570.1

2. 3 4 dihydroxyphenylacetate 2 3 dioxygenase (DHPDO), EC 1.13.11.15
   O2 + 3-4-Dihydroxyphenylacetate -> H+ + 2-Hydroxy-5-carboxymethylmuconate-Semialdehyde  (cytosol)

3. 4 carboxy 2 hydroxymuconate 6 semialdehyde dehydrogenase (CMCMSAD), EC 1.2.1.60
   H2O + Nicotinamide adenine dinucleotide + 2-Hydroxy-5-carboxymethylmuconate-Semialdehyde -> 2 H+ + Nicotinamide adenine dinucleotide - reduced + 5-Carboxymethyl-2-hydroxymuconate  (cytosol)

4. 5 carboxymethyl 2 hydroxymuconate delta isomerase (CMHMI), EC 5.3.3.10
   5-Carboxymethyl-2-hydroxymuconate -> 5-Carboxy-2-oxohept-3-enedioate  (cytosol)

5. 5 carboxy 2 oxohept 3 enedioate decarboxylation (OPTCCL)
   H+ + 5-Carboxy-2-oxohept-3-enedioate -> CO2 + 2-Hydroxyhepta-2-4-dienedioate  (cytosol)
   Genes: WP_015047644.1

6. 2hh24dd hydratase (2HH24DDH)
   H2O + 2-Hydroxyhepta-2-4-dienedioate -> 4-Hydroxy-2-ketopimelate  (cytosol)

7. 4h2kpi Lyase (4H2KPILY), EC 4.1.2.52
   4-Hydroxy-2-ketopimelate -> Pyruvate + Succinic semialdehyde  (cytosol)

Genes: WP_015047570.1, WP_015047644.1